EMBL GEMs Oceanobacillus rekensis PT 11: Lysine metabolism
Organism: Oceanobacillus rekensis PT 11
6 reactions and 5 genes.
The model file names no subsystems; reactions are grouped by the subsystem or pathway that their identifiers have in BiGG, VMH, KEGG or MetaCyc, so a group may be only a fragment of its pathway.

1. Lysine oxygenase, EC 1.13.12.2
   L-Lysine + O2 → CO2 + H+ + H2O + 5-Aminopentanamide  (cytosol)

2. APENTAMAH, EC 3.5.1.30
   H2O + 5-Aminopentanamide → 5-Aminopentanoate + Ammonia  (cytosol)

3. 5-aminopentanoate:2-oxoglutarate aminotransferase, EC 2.6.1.48
   2-Oxoglutarate + 5-Aminopentanoate ⇌ L-Glutamate + 5-Oxopentanoate  (cytosol)
   Genes: WP_087972110.1

4. Glutarate-semialdehyde:NAD+ oxidoreductase, EC 1.2.1.20
   H2O + NAD+ + 5-Oxopentanoate → 2 H+ + NADH + Glutarate  (cytosol)
   Genes: WP_087971968.1 or WP_087974319.1 or WP_087974497.1

5. Glutaryl-CoA synthetase, EC 6.2.1.6
   ATP + CoA + Glutarate → ADP + Phosphate + Glutaryl-CoA  (cytosol)

6. Glutaryl-CoA dehydrogenase (citosol), EC 1.3.99.7
   FAD + H+ + Glutaryl-CoA → Crotonoyl-CoA + CO2 + FADH2  (cytosol)
   Genes: WP_087972085.1

Genes: WP_087972110.1, WP_087972085.1, WP_087971968.1, WP_087974319.1, WP_087974497.1